L-arginine biosynthesis in Paenibacillus elgii

Class: Amino-acid biosynthesis. Proteins placed by automatic annotation (unreviewed entries).

Sub-pathway: N(2)-acetyl-L-ornithine from L-glutamate
Step 1 of 4: amino-acid N-acetyltransferase (EC 2.3.1.1); glutamate N-acetyltransferase (EC 2.3.1.35). Genes: argJ (AV654_20040, A0A163XGY2)
  L-glutamate + acetyl-CoA = N-acetyl-L-glutamate + CoA + H(+) [RHEA:24292]
  N(2)-acetyl-L-ornithine + L-glutamate = N-acetyl-L-glutamate + L-ornithine [RHEA:15349]
Step 2 of 4: acetylglutamate kinase (EC 2.7.2.8). Genes: argB (AV654_20035, A0A163XGX0)
  N-acetyl-L-glutamate + ATP = N-acetyl-L-glutamyl 5-phosphate + ADP [RHEA:14629]
Step 3 of 4: N-acetyl-gamma-glutamyl-phosphate reductase (EC 1.2.1.38). Genes: argC (AV654_20045, A0A161S173)
  N-acetyl-L-glutamate 5-semialdehyde + phosphate + NADP(+) = N-acetyl-L-glutamyl 5-phosphate + NADPH + H(+) [RHEA:21588]
Step 4 of 4: acetylornithine transaminase (EC 2.6.1.11). Genes: argD (AV654_16195, A0A161SE38), argD (AV654_20030, A0A163XGU1)
  N(2)-acetyl-L-ornithine + 2-oxoglutarate = N-acetyl-L-glutamate 5-semialdehyde + L-glutamate [RHEA:18049]

Sub-pathway: carbamoyl phosphate from bicarbonate
Step 1 of 1: carbamoyl-phosphate synthase (glutamine-hydrolyzing) (EC 6.3.5.5). Genes: carA (AV654_23325, A0A161S9F1)
  hydrogencarbonate + L-glutamine + 2 ATP + H2O = carbamoyl phosphate + L-glutamate + 2 ADP + phosphate + 2 H(+) [RHEA:18633]
  L-glutamine + H2O = L-glutamate + NH4(+) [RHEA:15889]
Step 1 of 1: carbamoyl-phosphate synthase (glutamine-hydrolyzing) (EC 6.3.5.5); carbamoyl-phosphate synthase (ammonia) (EC 6.3.4.16). Genes: carB (AV654_23320, A0A165QSP4)
  hydrogencarbonate + L-glutamine + 2 ATP + H2O = carbamoyl phosphate + L-glutamate + 2 ADP + phosphate + 2 H(+) [RHEA:18633]
  hydrogencarbonate + NH4(+) + 2 ATP = carbamoyl phosphate + 2 ADP + phosphate + 2 H(+) [RHEA:18029]

Sub-pathway: L-arginine from L-ornithine and carbamoyl phosphate
Step 2 of 3: argininosuccinate synthase (EC 6.3.4.5). Genes: argG (AV654_20020, A0A161S103)
  L-citrulline + L-aspartate + ATP = 2-(N(omega)-L-arginino)succinate + AMP + diphosphate + H(+) [RHEA:10932]
Step 3 of 3: argininosuccinate lyase (EC 4.3.2.1). Genes: argH (AV654_31045, A0A163UXI0), argH (AV654_20015, A0A163XGS3)
  2-(N(omega)-L-arginino)succinate = fumarate + L-arginine [RHEA:24020]

Not placed at a step:
Other members. Genes: argR (AV654_30090, A0A163V289)
